Glutathione biosynthesis in Nonlabens agnitus

Class: Sulfur metabolism. Proteins placed by automatic annotation (unreviewed entries).

Sub-pathway: glutathione from L-cysteine and L-glutamate
Step 2 of 2: glutathione synthase (EC 6.3.2.3). Genes: gshB (BST86_04570, A0A2S9WXU0)
  gamma-L-glutamyl-L-cysteine + glycine + ATP = glutathione + ADP + phosphate + H(+) [RHEA:13557]
